# Ubiquitin mediated proteolysis - Schizosaccharomyces pombe (fission yeast)
KEGG pathway spo04120
Organism: Schizosaccharomyces pombe (fission yeast) (Eukaryotes > Fungi > Ascomycetes > Schizosaccharomycetes)
The steps and any description are KEGG's general ones. This genome's genes are matched to them by orthology.
Class: Genetic Information Processing > Folding, sorting and degradation

Protein ubiquitination plays an important role in eukaryotic cellular processes. It mainly functions as a signal for 26S proteasome dependent protein degradation. The addition of ubiquitin to proteins being degraded is performed by a reaction cascade consisting of three enzymes, named E1 (ubiquitin activating enzyme), E2 (ubiquitin conjugating enzyme), and E3 (ubiquitin ligase). Each E3 has specificity to its substrate, or proteins to be targeted by ubiquitination. Many E3s are discovered in eukaryotes and they are classified into four types: HECT type, U-box type, single RING-finger type, and multi-subunit RING-finger type. Multi-subunit RING-finger E3s are exemplified by cullin-Rbx E3s and APC/C. They consist of a RING-finger-containing subunit (RBX1 or RBX2) that functions to bind E2s, a scaffold-like cullin molecule, adaptor proteins, and a target recognizing subunit that binds substrates.

Genes:
* ubi4 (2541030): ubiquitin [K08770]
* ubi2 (2542428): ubiquitin-60S ribosomal protein L40 fusion protein [K02927]
* ubi1 (2541768): ubiquitin-60S ribosomal protein L40 fusion protein [K02927]
* ubi3 (2541445): ubiquitin-40S ribosomal protein S31 fusion protein [K02977]
* ubi5 (2542138): ubiquitin-40S ribosomal protein S31 fusion protein [K02977]
* uba1 (2540744): ubiquitin-activating enzyme E1 [K03178; EC 6.2.1.45]
* rad31 (2543606): SUMO E1-like activator enzyme Rad31 [K10684; EC 6.2.1.45]
* uba2 (2539967): putative SUMO E1-like activator enzyme Fub2 [K10685; EC 6.2.1.45]
* uba3 (2542099): NEDD8-activating enzyme uba3 [K10686; EC 6.2.1.64]
* rhp6 (2542622): ubiquitin-conjugating enzyme E2 2 [K10573; EC 2.3.2.23]
* ubc11 (2539190): ubiquitin-conjugating enzyme E2-C Ubc11 [K06688; EC 2.3.2.23]
* ubc4 (2540083): ubiquitin-conjugating enzyme Ubc4 [K06689; EC 2.3.2.23]
* ubc15 (2539995): ubiquitin-conjugating enzyme Ubc15 [K10575; EC 2.3.2.23]
* ubc7 (2541252): ubiquitin-conjugating enzyme Ubc7/UbcP3 [K04555; EC 2.3.2.23]
* ubc8 (2540738): putative ubiquitin conjugating enzyme Ubc8 [K10576; EC 2.3.2.23]
* hus5 (2542196): small ubiquitin-like modifier-conjugating enzyme Hus5 [K10577]
* ubc6 (2541642): putative ubiquitin conjugating enzyme Ubc6 [K04554; EC 2.3.2.23]
* ubc1 (2540277): putative ubiquitin conjugating enzyme Ubc1 [K04649; EC 2.3.2.23]
* ubc12 (2539416): NEDD8-conjugating enzyme Ubc12 [K10579; EC 2.3.2.34]
* ubc13 (2542925): ubiquitin-conjugating enzyme Ubc13 [K10580; EC 2.3.2.23]
* hul5 (2542770): putative ubiquitin-protein ligase E3 [K10589; EC 2.3.2.26]
* SPOM_SPAC12B10.01C (2541575): putative ubiquitin-protein ligase E3 [K10590; EC 2.3.2.26]
* pub1 (2541818): HECT-type ubiquitin-protein ligase E3 Pub1 [K10591; EC 2.3.2.26]
* pub2 (2542432): HECT-type ubiquitin-protein ligase Pub2 [K10591; EC 2.3.2.26]
* pub3 (2539956): putative HECT-type ubiquitin-protein ligase Pub3 [K10591; EC 2.3.2.26]
* ptr1 (2542537): E3 ubiquitin-protein ligase [K10592; EC 2.3.2.26]
* ufd2 (2542023): putative ubiquitin-protein ligase E4 [K10597; EC 2.3.2.27]
* cyp8 (2541969): cyclophilin family peptidyl-prolyl cis-trans isomerase Cyp8 [K10598; EC 5.2.1.8]
* prp19 (2542256): ubiquitin-protein ligase E4 [K10599; EC 2.3.2.27]
* pli1 (2541580): SUMO E3 ligase Pli1 [K04706; EC 2.3.2.-]
* hrd1 (2539900): synviolin family ubiquitin-protein ligase Hrd1 [K10601; EC 2.3.2.27]
* rbx1 (2541897): RING-box protein 1 [K03868; EC 2.3.2.32]
* cul1 (2542393): cullin 1 [K03347]
* skp1 (2540917): SCF ubiquitin ligase complex subunit Skp1 [K03094]
* pof11 (2541707): F-box protein Pof11 [K03362]
* pop2 (2543514): F-box/WD repeat protein Pop2 [K03361]
* pop1 (2540511): cullin 1 adaptor protein Pop1 [K03361]
* pof1 (2542914): F-box/WD repeat-containing protein Pof1 [K10259]
* pof2 (2540355): F-box protein Pof2 [K03360]
* elc1 (2539714): putative elongin C [K03872]
* cul3 (2542637): cullin 3 [K03869]
* cul4 (2543116): cullin 4 [K10609]
* ddb1 (2542207): damaged DNA-binding protein Ddb1 [K10610]
* ckn1 (2540861): DNA repair ERCC8 family protein ckn1 [K10570]
* apc11 (2543187): anaphase-promoting complex subunit Apc11 [K03358]
* apc2 (3361204): anaphase-promoting complex cullin family subunit Apc2 [K03349]
* slp1 (2543222): WD repeat-containing protein [K03363]
* srw1 (2542824): CDK inhibitor Srw1 [K03364]
* mfr1 (2540043): Fzy-like protein Mfr1 [K03364]
* cut4 (2539639): anaphase-promoting complex subunit Apc1 [K03348]
* nuc2 (2542438): anaphase-promoting complex subunit Apc3 [K03350]
* cut20 (2542615): anaphase-promoting complex subunit Apc4 [K03351]
* apc5 (2543355): anaphase-promoting complex subunit Apc5 [K03352]
* cut9 (2541592): anaphase-promoting complex subunit Cut9 [K03353]
* cut23 (2542880): anaphase-promoting complex subunit Apc8 [K03355]
* apc10 (2540307): anaphase-promoting complex subunit Apc10 [K03357]

References:
* Kamura T. [Cullin-based E3 family] Japanese Tanpakushitsu Kakusan Koso 51:1167-72 (2006) PMID:16922370 [Japanese]
* Matsuda N. [Overview: hereditary disorders caused by dysfunction of ubiquitylation] Tanpakushitsu Kakusan Koso 51:1402-7 (2006) PMID:16922408 [Japanese]
* Tokunaga F. [E2 ubiquitin-conjugating enzymes: structures and functions] Tanpakushitsu Kakusan Koso 51:1150-6 (2006) PMID:16922367 [Japanese]
* Nalepa G et al. Drug discovery in the ubiquitin-proteasome system. Nat Rev Drug Discov 5:596-613 (2006) doi:10.1038/nrd2056
* Hsu YJ and Goodman SR. Spectrin and ubiquitination: a review. Cell Mol Biol (Noisy-le-grand) Suppl 51:OL801-7 (2005)
* Hatakeyama S and Nakayama KI. Ubiquitylation as a quality control system for intracellular proteins. J Biochem 134:1-8 (2003) doi:10.1093/jb/mvg106
* Lee J and Zhou P. DCAFs, the missing link of the CUL4-DDB1 ubiquitin ligase. Mol Cell 26:775-80 (2007) doi:10.1016/j.molcel.2007.06.001
